# Dopaminergic synapse - Eumetopias jubatus (Steller sea lion)
KEGG pathway eju04728
Organism: Eumetopias jubatus (Steller sea lion) (Eukaryotes > Animals > Mammals > Carnivora)
Derived from the reference map by orthology, which does not show that the pathway is active here.
Class: Organismal Systems > Nervous system

Dopamine (DA) is an important and prototypical slow neurotransmitter in the mammalian brain, where it controls a variety of functions including locomotor activity, motivation and reward, learning and memory, and endocrine regulation. Once released from presynaptic axonal terminals, DA interacts with at least five receptor subtypes in the central nervous system (CNS), which have been divided into two groups: the D1-like receptors (D1Rs), comprising D1 and D5 receptors, both positively coupled to adenylyl cyclase and cAMP production, and the D2-like receptors (D2Rs), comprising D2, D3, and D4 receptors, whose activation results in inhibition of adenylyl cyclase and suppression of cAMP production. In addition, D1Rs and D2Rs modulate intracellular Ca2+ levels and a number of Ca2+ -dependent intracellular signaling processes. Through diverse cAMP- and Ca2+-dependent and - independent mechanisms, DA influences neuronal activity, synaptic plasticity, and behavior. Presynaptically localized D2Rs regulate synthesis and release of DA as the main autoreceptor of the dopaminergic system.

Interactions and regulation (reference wiring, genes placed by orthology)
- Dopamine activates DRD2, DRD1, DRD5 and DRD3/DRD4.
- DRD2 indirectly inhibits TH.
- DRD5 activates GNAQ and GNAS/GNAL/114197962 [GNAS].
- GNAS/GNAL/114197962 [GNAS] activates ADCY5.
- ADCY5 activates 3',5'-Cyclic AMP.
- 3',5'-Cyclic AMP activates PRKACA/PRKACB.
- PRKACA/PRKACB activates CREB1 group (CREB1, ATF2, ATF4, CREB3L4, CREB3L2, CREB3L1, CREB3, CREB3L3, CREB5, ATF6B, 114203954 [ATF6B]), PPP1R1B, CACNA1C/CACNA1D, GRIN2A/GRIN2B and GRIA1 group (GRIA1, GRIA2, GRIA3, GRIA4) by phosphorylation.
- PRKACA/PRKACB indirectly activates MAPK12 group (MAPK12, MAPK11, MAPK13, MAPK14, MAPK9, MAPK8, MAPK10).
- PRKACA/PRKACB inhibits 114223140 [SCN1A] by phosphorylation.
- MAPK12 group activates FOS.
- PPP1R1B inhibits PPP1CB/PPP1CC/PPP1CA.
- PPP1CB/PPP1CC/PPP1CA inhibits CACNA1C/CACNA1D, GRIN2A/GRIN2B and GRIA1 group by dephosphorylation.
- GNAQ activates PLCB1 group (PLCB1, PLCB4, PLCB3, PLCB2).
- PLCB1 group activates D-myo-Inositol 1,4,5-trisphosphate and Diacylglycerol.
- D-myo-Inositol 1,4,5-trisphosphate activates ITPR1/ITPR2/ITPR3.
- Diacylglycerol activates PRKCA group (PRKCA, PRKCB, PRKCG, 114202995 [PRKCB], 114202996 [PRKCB]).
- PRKCA group activates FOS.
- DRD1 activates GNAQ and GNAS/GNAL/114197962 [GNAS].
- DRD1 binds CALY.
- DRD2 activates SLC6A3.
- DRD2 activates GNAI3 group (GNAI3, GNAI1, GNAI2, GNAO1, GNB1, GNB2, GNB3, GNB4, GNB5, GNG2, GNG3, GNG4, GNG5, GNG7, GNG8, GNG10, GNG11, GNG14, GNG12, GNG13, GNGT1, GNGT2) and the complex of ARRB1/ARRB2 + PPP2CB group (PPP2CB, PPP2CA, PPP2R1A, PPP2R1B, PPP2R2C, PPP2R2A, PPP2R2B, PPP2R2D, PPP2R3A, PPP2R3C, PPP2R3B, PPP2R5D, PPP2R5C, PPP2R5E, PPP2R5B, PPP2R5A).
- GNAI3 group activates KCNJ3 group (KCNJ3, KCNJ6, KCNJ9, KCNJ5) and PLCB1 group.
- GNAI3 group inhibits CACNA1A/CACNA1B, 114223140 [SCN1A] and ADCY5.
- DRD3/DRD4 activates GNAI3 group.
- Calcium cation activates CALM3 group (CALM3, CALM1, CALML4, CALM2, CALML6, 114197118 [CALM], 114209406 [CALM], 114217752 [CALM], 114217770 [CALM], 114218775 [CALM]), PRKCA group and CREB1 group.
- CALM3 group activates PPP3CA/PPP3CB/PPP3CC and CAMK2B group (CAMK2B, CAMK2A, CAMK2G, CAMK2D, 114211871 [CAMK2]).
- PPP3CA/PPP3CB/PPP3CC inhibits PPP1R1B and CACNA1C/CACNA1D by dephosphorylation.
- PPP2CB group inhibits AKT2 group (AKT2, AKT1, AKT3, 114203265 [AKT]) by dephosphorylation.
- AKT2 group inhibits GSK3A/GSK3B by phosphorylation.
- GSK3A/GSK3B indirectly inhibits GRIN2A/GRIN2B and the complex of KIF5A/KIF5C/KIF5B + GRIA1 group.
- GSK3A/GSK3B indirectly activates the complex of CLOCK + BMAL1.

Genes
- MAOB (114216818): amine oxidase [flavin-containing] B [K00274; EC 1.4.3.4]
- MAOA (114216876): amine oxidase [flavin-containing] A [K00274; EC 1.4.3.4]
- TH (114220499): tyrosine 3-monooxygenase [K00501; EC 1.14.16.2]
- COMT (114201864): catechol O-methyltransferase [K00545; EC 2.1.1.6]
- 114218646: transmembrane O-methyltransferase [K00545; EC 2.1.1.6]
- DDC (114213688): aromatic-L-amino-acid decarboxylase [K01593; EC 4.1.1.28, 4.1.1.105]
- CALM3 (114197096): calmodulin-3 [K02183]
- 114197118: calmodulin-like [K02183]
- CALM1 (114204978): calmodulin-1 [K02183]
- CALML4 (114206437): calmodulin-like protein 4 isoform X1 [K02183]
- 114209406: calmodulin-like [K02183]
- CALM2 (114209774): calmodulin-2 [K02183]
- CALML6 (114213217): calmodulin-like protein 6 [K02183]
- 114217752: calmodulin-like [K02183]
- 114217770: LOW QUALITY PROTEIN: calmodulin-like protein 3 [K02183]
- 114218775: calmodulin-like [K02183]
- CLOCK (114206655): circadian locomoter output cycles protein kaput [K02223; EC 2.3.1.48]
- BMAL1 (114219259): aryl hydrocarbon receptor nuclear translocator-like protein 1 [K02296]
- PRKCA (114196710): protein kinase C alpha type [K02677; EC 2.7.11.13]
- GSK3B (114214730): glycogen synthase kinase-3 beta isoform X1 [K03083; EC 2.7.11.26]
- PPP2R1A (114202397): serine/threonine-protein phosphatase 2A 65 kDa regulatory subunit A alpha isoform isoform X1 [K03456]
- PPP2R1B (114211331): serine/threonine-protein phosphatase 2A 65 kDa regulatory subunit A beta isoform isoform X1 [K03456]
- DRD1 (114208554): D(1A) dopamine receptor [K04144]
- DRD2 (114211358): D(2) dopamine receptor isoform X1 [K04145]
- DRD3 (114214824): dopamine receptor D3 [K04146]
- DRD4 (114201511): dopamine receptor D4 [K04147]
- CACNA1A (114197735): voltage-dependent calcium channel P/Q type alpha-1A [K04344]
- PRKACA (114197723): cAMP-dependent protein kinase catalytic subunit alpha isoform X1 [K04345; EC 2.7.11.11]
- PRKACB (114208397): cAMP-dependent protein kinase catalytic subunit beta isoform X1 [K04345; EC 2.7.11.11]
- GNG14 (114197706): putative guanine nucleotide-binding protein G(I)/G(S)/G(O) subunit gamma-14 [K04347]
- GNG12 (114208489): guanine nucleotide-binding protein G(I)/G(S)/G(O) subunit gamma-12 [K04347]
- PPP3CA (114201320): serine/threonine-protein phosphatase 2B catalytic subunit alpha isoform isoform X1 [K04348; EC 3.1.3.16]
- PPP3CB (114214123): serine/threonine-protein phosphatase 2B catalytic subunit beta isoform isoform X1 [K04348; EC 3.1.3.16]
- PPP3CC (114217489): serine/threonine-protein phosphatase 2B catalytic subunit gamma isoform isoform X1 [K04348; EC 3.1.3.16]
- PPP2R2C (114198407): protein phosphatase 2, regulatory subunit B, gamma [K04354]
- PPP2R2A (114217424): serine/threonine-protein phosphatase 2A 55 kDa regulatory subunit B alpha isoform isoform X1 [K04354]
- PPP2R2B (114221027): serine/threonine-protein phosphatase 2A 55 kDa regulatory subunit B beta isoform isoform X1 [K04354]
- PPP2R2D (114221842): serine/threonine-protein phosphatase 2A 55 kDa regulatory subunit B delta isoform isoform X1 [K04354]
- ATF4 (114218458): cyclic AMP-dependent transcription factor ATF-4 [K04374]
- FOS (114207358): proto-oncogene c-Fos [K04379]
- PPP2CB (114196799): serine/threonine-protein phosphatase 2A catalytic subunit beta isoform [K04382; EC 3.1.3.16]
- PPP2CA (114209514): serine/threonine-protein phosphatase 2A catalytic subunit alpha isoform [K04382; EC 3.1.3.16]
- ARRB1 (114218593): beta-arrestin-1 isoform X1 [K04439]
- ARRB2 (114225308): beta-arrestin-2 isoform X1 [K04439]
- MAPK9 (114201201): mitogen-activated protein kinase 9 isoform X1 [K04440; EC 2.7.11.24]
- MAPK8 (114205461): mitogen-activated protein kinase 8 isoform X1 [K04440; EC 2.7.11.24]
- MAPK10 (114224898): mitogen-activated protein kinase 10 isoform X1 [K04440; EC 2.7.11.24]
- MAPK12 (114218424): mitogen-activated protein kinase 12 [K04441; EC 2.7.11.24]
- MAPK11 (114218476): mitogen-activated protein kinase 11 [K04441; EC 2.7.11.24]
- MAPK13 (114222054): mitogen-activated protein kinase 13 isoform X1 [K04441; EC 2.7.11.24]
- MAPK14 (114222247): mitogen-activated protein kinase 14 isoform X1 [K04441; EC 2.7.11.24]
- ATF2 (114224124): cyclic AMP-dependent transcription factor ATF-2 isoform X1 [K04450]
- 114203265: RAC-beta serine/threonine-protein kinase [K04456; EC 2.7.11.1]
- AKT2 (114203268): RAC-beta serine/threonine-protein kinase [K04456; EC 2.7.11.1]
- AKT1 (114206518): RAC-alpha serine/threonine-protein kinase isoform X1 [K04456; EC 2.7.11.1]
- AKT3 (114215523): RAC-gamma serine/threonine-protein kinase isoform X1 [K04456; EC 2.7.11.1]
- CAMK2B (114202281): calcium/calmodulin-dependent protein kinase type II subunit beta [K04515; EC 2.7.11.17]
- 114211871: calcium/calmodulin-dependent protein kinase type II subunit alpha-like [K04515; EC 2.7.11.17]
- CAMK2A (114211898): calcium/calmodulin-dependent protein kinase type II subunit alpha isoform X1 [K04515; EC 2.7.11.17]
- CAMK2G (114214078): calcium/calmodulin-dependent protein kinase type II subunit gamma isoform X1 [K04515; EC 2.7.11.17]
- CAMK2D (114222643): calcium/calmodulin-dependent protein kinase type II subunit delta isoform X1 [K04515; EC 2.7.11.17]
- GNAO1 (114203550): guanine nucleotide-binding protein G(o) subunit alpha isoform X1 [K04534]
- GNB1 (114213175): guanine nucleotide-binding protein G(I)/G(S)/G(T) subunit beta-1 [K04536]
- GNB2 (114214309): guanine nucleotide-binding protein G(I)/G(S)/G(T) subunit beta-2 [K04537]
- GNB4 (114206994): guanine nucleotide-binding protein subunit beta-4 [K04538]
- GNB5 (114206513): guanine nucleotide-binding protein subunit beta-5 [K04539]
- GNG3 (114220313): guanine nucleotide-binding protein G(I)/G(S)/G(O) subunit gamma-3 [K04540]
- GNG4 (114210371): guanine nucleotide-binding protein G(I)/G(S)/G(O) subunit gamma-4 [K04541]
- GNG5 (114208401): guanine nucleotide-binding protein G(I)/G(S)/G(O) subunit gamma-5 [K04542]
- GNG7 (114226217): guanine nucleotide-binding protein G(I)/G(S)/G(O) subunit gamma-7 [K04543]
- GNG8 (114197031): guanine nucleotide-binding protein G(I)/G(S)/G(O) subunit gamma-8 [K04544]
- GNG10 (114213489): guanine nucleotide-binding protein G(I)/G(S)/G(O) subunit gamma-10 [K04545]
- GNG11 (114220746): guanine nucleotide-binding protein G(I)/G(S)/G(O) subunit gamma-11 [K04546]
- GNG13 (114215503): guanine nucleotide-binding protein G(I)/G(S)/G(O) subunit gamma-13 [K04547]
- GNGT1 (114220602): guanine nucleotide-binding protein G(T) subunit gamma-T1 isoform X1 [K04548]
- GNGT2 (114201152): guanine nucleotide-binding protein G(I)/G(S)/G(O) subunit gamma-T2 isoform X1 [K04549]
- GNAI3 (114207900): guanine nucleotide-binding protein G(k) subunit alpha [K04630]
- GNAI1 (114222284): guanine nucleotide-binding protein G(i) subunit alpha-1 [K04630]
- GNAI2 (114225129): guanine nucleotide-binding protein G(i) subunit alpha-2 [K04630]
- GNAS (114197913): guanine nucleotide-binding protein G(s) subunit alpha isoforms XLas isoform X1 [K04632]
- 114197962: neuroendocrine secretory protein 55 [K04632]
- GNAL (114198071): guanine nucleotide-binding protein G(olf) subunit alpha isoform X1 [K04633]
- GNAQ (114198742): guanine nucleotide-binding protein G(q) subunit alpha [K04634]
- 114223140: voltage-gated sodium channel type I alpha [K04833]
- CACNA1B (114201734): voltage-dependent N-type calcium channel subunit alpha-1B [K04849]
- CACNA1C (114222521): voltage-dependent L-type calcium channel subunit alpha-1C isoform X1 [K04850]
- CACNA1D (114225091): voltage-dependent L-type calcium channel subunit alpha-1D isoform X1 [K04851]
- ITPR1 (114207665): inositol 1,4,5-trisphosphate receptor type 1 isoform X1 [K04958]
- ITPR2 (114216613): inositol 1,4,5-trisphosphate receptor type 2 [K04959]
- ITPR3 (114222155): inositol 1,4,5-trisphosphate receptor type 3 isoform X1 [K04960]
- KCNJ3 (114216516): potassium inwardly-rectifying channel subfamily J member 3 [K04997]
- KCNJ5 (114222350): potassium inwardly-rectifying channel subfamily J member 5 [K04999]
- KCNJ6 (114219121): potassium inwardly-rectifying channel subfamily J member 6 [K05000]
- KCNJ9 (114199166): potassium inwardly-rectifying channel subfamily J member 9 [K05002]
- SLC6A3 (114198569): sodium-dependent dopamine transporter [K05036]
- GRIA1 (114211884): glutamate receptor 1 isoform X1 [K05197]
- GRIA2 (114210193): glutamate receptor 2 isoform X1 [K05198]
- GRIA3 (114223722): glutamate receptor 3 [K05199]
- GRIA4 (114211227): glutamate receptor 4 [K05200]
- GRIN2A (114219938): glutamate receptor ionotropic, NMDA 2A [K05209]
- GRIN2B (114221701): LOW QUALITY PROTEIN: glutamate receptor ionotropic, NMDA 2B [K05210]
- DRD5 (114198447): dopamine receptor D5 [K05840]
- PLCB1 (114216386): 1-phosphatidylinositol 4,5-bisphosphate phosphodiesterase beta-1 [K05858; EC 3.1.4.11]
- PLCB4 (114216392): 1-phosphatidylinositol 4,5-bisphosphate phosphodiesterase beta-4 isoform X1 [K05858; EC 3.1.4.11]
- PLCB3 (114220426): 1-phosphatidylinositol 4,5-bisphosphate phosphodiesterase beta-3 [K05858; EC 3.1.4.11]
- PLCB2 (114221305): 1-phosphatidylinositol 4,5-bisphosphate phosphodiesterase beta-2 [K05858; EC 3.1.4.11]
- CREB1 (114215964): cyclic AMP-responsive element-binding protein 1 isoform X1 [K05870]
- PPP1CB (114205825): serine/threonine-protein phosphatase PP1-beta catalytic subunit [K06269; EC 3.1.3.16]
- PPP1CC (114219135): serine/threonine-protein phosphatase PP1-gamma catalytic subunit isoform X1 [K06269; EC 3.1.3.16]
- PPP1CA (114220523): serine/threonine-protein phosphatase PP1-alpha catalytic subunit [K06269; EC 3.1.3.16]
- GNB3 (114222462): guanine nucleotide-binding protein G(I)/G(S)/G(T) subunit beta-3 [K07825]
- GNG2 (114213967): guanine nucleotide-binding protein G(I)/G(S)/G(O) subunit gamma-2 [K07826]
- ADCY5 (114199416): adenylate cyclase type 5 [K08045; EC 4.6.1.1]
- SLC18A1 (114200801): chromaffin granule amine transporter isoform X1 [K08155]
- SLC18A2 (114223104): synaptic vesicular amine transporter [K08155]
- GSK3A (114197114): glycogen synthase kinase-3 alpha [K08822; EC 2.7.11.26]
- CREB5 (114221152): cyclic AMP-responsive element-binding protein 5 isoform X1 [K09047]
- CREB3L4 (114198708): cyclic AMP-responsive element-binding protein 3-like protein 4 isoform X1 [K09048]
- CREB3L2 (114211711): cyclic AMP-responsive element-binding protein 3-like protein 2 isoform X1 [K09048]
- CREB3L1 (114215177): cyclic AMP-responsive element-binding protein 3-like protein 1 [K09048]
- CREB3 (114218277): cyclic AMP-responsive element-binding protein 3 [K09048]
- CREB3L3 (114226347): cyclic AMP-responsive element-binding protein 3-like protein 3 isoform X1 [K09048]
- 114203954: cyclic AMP-dependent transcription factor ATF-6 beta [K09049]
- ATF6B (114203955): cyclic AMP-dependent transcription factor ATF-6 beta [K09049]
- ATF6B (114222060): cyclic AMP-dependent transcription factor ATF-6 beta isoform X1 [K09049]
- KIF5A (114215062): kinesin heavy chain isoform X1 [K10396; EC 5.6.1.3]
- KIF5C (114216469): kinesin heavy chain [K10396; EC 5.6.1.3]
- KIF5B (114222403): kinesin-1 heavy chain [K10396; EC 5.6.1.3]
- PPP2R3A (114205545): serine/threonine-protein phosphatase 2A regulatory subunit B'' subunit alpha isoform X1 [K11583]
- PPP2R3C (114217798): serine/threonine-protein phosphatase 2A regulatory subunit B'' subunit gamma isoform X1 [K11583]
- PPP2R3B (114218039): serine/threonine-protein phosphatase 2A regulatory subunit B'' subunit beta isoform X1 [K11583]
- PPP2R5D (114204406): serine/threonine-protein phosphatase 2A 56 kDa regulatory subunit delta isoform [K11584]
- PPP2R5C (114206044): serine/threonine-protein phosphatase 2A 56 kDa regulatory subunit gamma isoform isoform X1 [K11584]
- PPP2R5E (114217682): serine/threonine-protein phosphatase 2A 56 kDa regulatory subunit epsilon isoform [K11584]
- PPP2R5B (114220366): serine/threonine-protein phosphatase 2A 56 kDa regulatory subunit beta isoform [K11584]
- PPP2R5A (114225923): serine/threonine-protein phosphatase 2A 56 kDa regulatory subunit alpha isoform [K11584]
- CALY (114221861): neuron-specific vesicular protein calcyon [K15493]
- PPP1R1B (114198484): protein phosphatase 1 regulatory subunit 1B [K15494]
- PRKCB (114198767): protein kinase C beta type isoform X1 [K19662; EC 2.7.11.13]
- 114202995: protein kinase C alpha type-like [K19662; EC 2.7.11.13]
- 114202996: protein kinase C alpha type-like [K19662; EC 2.7.11.13]
- PRKCG (114201798): protein kinase C gamma type isoform X1 [K19663; EC 2.7.11.13]
